One subsystem of EMBL GEMs Piscicoccus intestinalis NBRC 104926, a genome-scale metabolic model of Piscicoccus intestinalis NBRC 104926: 20 reactions and 23 genes.
The model file names no subsystems; reactions are grouped by the subsystem or pathway that their identifiers have in BiGG, VMH, KEGG or MetaCyc, so a group may be only a fragment of its pathway.

reaction | equation | compartment | EC | gene rule | PMID
3-deoxy-D-arabino-heptulosonate 7-phosphate synthetase | D-Erythrose 4-phosphate + H2O + Phosphoenolpyruvate => 2-Dehydro-3-deoxy-D-arabino-heptonate 7-phosphate + Phosphate | cytosol | 2.5.1.54 | WP_068433537.1 | -
3-dehydroquinate synthase | 2-Dehydro-3-deoxy-D-arabino-heptonate 7-phosphate => 3-Dehydroquinate + Phosphate | cytosol | 4.2.3.4 | WP_084343471.1 | -
3-dehydroquinate dehydratase, irreversible | 3-Dehydroquinate => 3-Dehydroshikimate + H2O | cytosol | 4.2.1.10 | WP_068430097.1 | -
Shikimate dehydrogenase | 3-Dehydroshikimate + H+ + NADPH <=> NADP+ + Shikimate | cytosol | 1.1.1.282 | WP_068430110.1 or WP_084343476.1 | -
Shikimate kinase | ATP + Shikimate => ADP + H+ + Shikimate 5-phosphate | cytosol | 2.7.1.71 | WP_084343475.1 | -
3-phosphoshikimate 1-carboxyvinyltransferase | Phosphoenolpyruvate + Shikimate 5-phosphate <=> 5-O-(1-Carboxyvinyl)-3-phosphoshikimate + Phosphate | cytosol | 2.5.1.19 | WP_084343318.1 | -
Chorismate synthase | 5-O-(1-Carboxyvinyl)-3-phosphoshikimate => Chorismate + Phosphate | cytosol | 4.2.3.5 | WP_068430021.1 | -
Anthranilate synthase | Chorismate + L-Glutamine => Anthranilate + L-Glutamate + H+ + Pyruvate | cytosol | 4.1.3.27 | WP_068425659.1 or WP_068433498.1 | -
Anthranilate phosphoribosyltransferase | Anthranilate + 5-Phospho-alpha-D-ribose 1-diphosphate => Diphosphate + N-(5-Phospho-D-ribosyl)anthranilate | cytosol | 2.4.2.18 | WP_068431923.1 | -
Phosphoribosylanthranilate isomerase (irreversible) | N-(5-Phospho-D-ribosyl)anthranilate => 1-(2-Carboxyphenylamino)-1-deoxy-D-ribulose 5-phosphate | cytosol | 5.3.1.24 | WP_068430167.1 | -
Indole-3-glycerol-phosphate synthase | 1-(2-Carboxyphenylamino)-1-deoxy-D-ribulose 5-phosphate + H+ => C'-(3-Indolyl)-glycerol 3-phosphate + CO2 + H2O | cytosol | 4.1.1.48 | WP_068433503.1 | -
Tryptophan synthase (indoleglycerol phosphate) | C'-(3-Indolyl)-glycerol 3-phosphate + L-Serine => Glyceraldehyde 3-phosphate + H2O + L-Tryptophan | cytosol | 4.2.1.20 | WP_068425297.1 and WP_068425461.1 | -
Tryptophan synthase (indoleglycerol phosphate) | C'-(3-Indolyl)-glycerol 3-phosphate => Glyceraldehyde 3-phosphate + Indole | cytosol | 4.2.1.20 | WP_068425297.1 and WP_068425461.1 | -
Tryptophan synthase (indole) | Indole + L-Serine => H2O + L-Tryptophan | cytosol | 4.2.1.20 | WP_068429392.1 or (WP_068425297.1 and WP_068425461.1) | -
Phenylalanine transaminase | 2-Oxoglutarate + L-Phenylalanine <=> L-Glutamate + Phenylpyruvate | cytosol | 2.6.1.9 | WP_068427579.1 or WP_068428052.1 or WP_068431658.1 or WP_068432912.1 or WP_068433086.1 | -
Tyrosine transaminase | 2-Oxoglutarate + L-Tyrosine <=> 3-(4-Hydroxyphenyl)pyruvate + L-Glutamate | cytosol | 2.6.1.1, 2.6.1.5, 2.6.1.57 | WP_068427579.1 or WP_068431658.1 or WP_068432912.1 or WP_068433086.1 | -
Indolepyruvate ferredoxin oxidoreductase (phenylpyvurate) | CoA + Phenylpyruvate + Ferredoxin (oxidized form 4:2) <=> CO2 + H+ + Phenylacetyl-CoA + Ferredoxin (reduced form 4:2) | cytosol | - | - | -
Chorismate mutase | Chorismate => Prephenate | cytosol | 5.4.99.5 | WP_068433586.1 | -
Prephenate dehydrogenase | NAD+ + Prephenate => 3-(4-Hydroxyphenyl)pyruvate + CO2 + NADH | cytosol | 1.3.1.12 | WP_068433586.1 | -
Prephenate dehydratase | H+ + Prephenate => CO2 + H2O + Phenylpyruvate | cytosol | 4.2.1.91 | WP_068425953.1 | -

Subsystem: Tyrosine, Tryptophan, and Phenylalanine Metabolism